Glyoxylate cycle in Aspergillus transmontanensis

Class: Carbohydrate metabolism. Proteins placed by automatic annotation (unreviewed entries).

Sub-pathway: (S)-malate from isocitrate
Step 2 of 2: malate synthase (EC 2.3.3.9). Genes: BDV41DRAFT_524171 (A0A5N6WAZ4)
  glyoxylate + acetyl-CoA + H2O = (S)-malate + CoA + H(+) [RHEA:18181]
